Organism: Pyrus bretschneideri
Source: PlantRegMap
Method: promoter motif matches that lie in conserved elements or pass the FunTFBS conservation filter

Targets with a motif in a conserved element (16):
Pbr010622.1, Pbr012129.1, Pbr012945.1, Pbr014621.1, Pbr014960.1, Pbr016082.1, Pbr019823.1, Pbr021652.2, Pbr022038.1, Pbr022791.1, Pbr023937.1, Pbr033588.1, Pbr035526.1, Pbr035716.1, Pbr035816.1, Pbr038763.1

Regulon: Pbr017399.1 targets
